3-deoxy-D-manno-octulosonate biosynthesis in Mesorhizobium atlanticum

Class: Carbohydrate biosynthesis. Proteins placed by automatic annotation (unreviewed entries).

Sub-pathway: 3-deoxy-D-manno-octulosonate from D-ribulose 5-phosphate
Step 2 of 3: 3-deoxy-8-phosphooctulonate synthase (EC 2.5.1.55). Genes: kdsA (DPM35_21020, A0A330GMR6)
  D-arabinose 5-phosphate + phosphoenolpyruvate + H2O = 3-deoxy-alpha-D-manno-2-octulosonate-8-phosphate + phosphate [RHEA:14053]
